L-leucine biosynthesis in Chitinophaga varians

Class: Amino-acid biosynthesis. Proteins placed by automatic annotation (unreviewed entries).

Sub-pathway: L-leucine from 3-methyl-2-oxobutanoate
Step 1 of 4: 2-isopropylmalate synthase (EC 2.3.3.13). Genes: leuA (HGH92_04975, A0A847RPN4)
  3-methyl-2-oxobutanoate + acetyl-CoA + H2O = (2S)-2-isopropylmalate + CoA + H(+) [RHEA:21524]
Step 2 of 4: 3-isopropylmalate dehydratase (EC 4.2.1.33). Genes: leuD (HGH92_04985, A0A847RKI2), leuC (HGH92_04995, A0A847RRY7), leuC (HGH92_21930, A0A847RV79), leuD (HGH92_21925, A0A847RVD5)
  (2R,3S)-3-isopropylmalate = (2S)-2-isopropylmalate [RHEA:32287]
Step 3 of 4: 3-isopropylmalate dehydrogenase (EC 1.1.1.85). Genes: leuB (HGH92_21915, A0A847RMF9), leuB (HGH92_04980, A0A847RS75)
  (2R,3S)-3-isopropylmalate + NAD(+) = 4-methyl-2-oxopentanoate + CO2 + NADH [RHEA:32271]
Step 4 of 4: branched-chain-amino-acid transaminase (EC 2.6.1.42). Genes: HGH92_15645 (A0A847RS03)
  L-leucine + 2-oxoglutarate = 4-methyl-2-oxopentanoate + L-glutamate [RHEA:18321]
  L-isoleucine + 2-oxoglutarate = (S)-3-methyl-2-oxopentanoate + L-glutamate [RHEA:24801]
  L-valine + 2-oxoglutarate = 3-methyl-2-oxobutanoate + L-glutamate [RHEA:24813]
Step 4 of 4: branched-chain-amino-acid transaminase (EC 2.6.1.42). Genes: ilvE (HGH92_17320, A0A847S3H2)
  L-leucine + 2-oxoglutarate = 4-methyl-2-oxopentanoate + L-glutamate [RHEA:18321]
  L-valine + 2-oxoglutarate = 3-methyl-2-oxobutanoate + L-glutamate [RHEA:24813]
  L-isoleucine + 2-oxoglutarate = (S)-3-methyl-2-oxopentanoate + L-glutamate [RHEA:24801]
